NAD(+) biosynthesis in Microvirga lotononidis

Class: Cofactor biosynthesis. Proteins placed by automatic annotation (unreviewed entries).

Sub-pathway: iminoaspartate from L-aspartate (oxidase route)
Step 1 of 1: L-aspartate oxidase (EC 1.4.3.16). Genes: MicloDRAFT_00000720 (I4Z4E2)
  L-aspartate + O2 = iminosuccinate + H2O2 [RHEA:25876]

Sub-pathway: nicotinate D-ribonucleotide from nicotinate
Step 1 of 1: nicotinate phosphoribosyltransferase (EC 6.3.4.21). Genes: pncB (MicloDRAFT_00041940, I4YUI1)
  5-phospho-alpha-D-ribose 1-diphosphate + nicotinate + ATP + H2O = nicotinate beta-D-ribonucleotide + ADP + phosphate + diphosphate [RHEA:36163]

Sub-pathway: quinolinate from iminoaspartate
Step 1 of 1: quinolinate synthase (EC 2.5.1.72). Genes: nadA (MicloDRAFT_00000730, I4Z4E3)
  iminosuccinate + dihydroxyacetone phosphate = quinolinate + phosphate + 2 H2O + H(+) [RHEA:25888]

Sub-pathway: nicotinate D-ribonucleotide from quinolinate
Step 1 of 1: nicotinate-nucleotide diphosphorylase (carboxylating) (EC 2.4.2.19). Genes: MicloDRAFT_00000710 (I4Z4E1)
  nicotinate beta-D-ribonucleotide + CO2 + diphosphate = quinolinate + 5-phospho-alpha-D-ribose 1-diphosphate + 2 H(+) [RHEA:12733]

Sub-pathway: deamido-NAD(+) from nicotinate D-ribonucleotide
Step 1 of 1: nicotinate-nucleotide adenylyltransferase (EC 2.7.7.18). Genes: nadD (MicloDRAFT_00037780, I4YTC9)
  nicotinate beta-D-ribonucleotide + ATP + H(+) = deamido-NAD(+) + diphosphate [RHEA:22860]

Sub-pathway: NAD(+) from deamido-NAD(+) (L-Gln route)
Step 1 of 1: NAD(+) synthase (glutamine-hydrolyzing) (EC 6.3.5.1). Genes: nadE (MicloDRAFT_00024610, I4YXX5), nadE (MicloDRAFT_00018630, I4YZJ7)
  deamido-NAD(+) + L-glutamine + ATP + H2O = L-glutamate + AMP + diphosphate + NAD(+) + H(+) [RHEA:24384]
